Plenodomus tracheiphilus IPT5 v1 (Photr1)
=========================================

Carbohydrate-active enzymes of this genome, by CAZy family (JGI protein ids).
Taxonomy ID: 1408161
Lineage: cellular organisms; Eukaryota; Opisthokonta; Fungi; Dikarya; Ascomycota; saccharomyceta; Pezizomycotina; leotiomyceta; dothideomyceta; Dothideomycetes; Pleosporomycetidae; Pleosporales; Pleosporineae; Leptosphaeriaceae; Plenodomus; Plenodomus tracheiphilus
PMID: 32206138
Glycoside Hydrolases (GH) in 272 proteins; GlycosylTransferases (GT) in 110 proteins; Polysaccharide Lyases (PL) in 26 proteins; Carbohydrate Esterases (CE) in 43 proteins; Auxiliary Activitys (AA) in 107 proteins; Carbohydrate-Binding Modules (CBM) in 78 proteins

GH1
  261083
  498060
  476839
GH2
  551913
  478083
  161528
  171017
  550157
  497272
GH3
  466426
  13138
  500985
  93510
  166177
  503085
  395767
  457150
  468789
  501334
  488218
  464734
  409162
  521446
  512138
  523359
GH5
  507070
  397379
  412129
  505971
  548933
  552859
  285219
  451313
  402770
  453947
  418755
  459225
  547493
  404458
  30359
  406623
  182590
  402859
GH6
  441168
  465154
  145485
GH7
  522948
  285101
  414743
  558020
GH10
  517053
  486389
  514304
GH11
  552861
  440284
  229264
  502376
GH12
  458739
  469567
  455933
GH13
  497820
  242330
  446152
  440548
  433631
GH13+CBM20
  518892
GH13+GH133
  387714
GH15
  514916
  414507
  486999
GH15+CBM20
  505153
GH16
  307757
  480087
  511380
  497443
  402751
  467869
  492005
  463857
  178109
  472079
  520593
  405335
  468572
  424820
  463304
  368143
  465826
  484854
  450811
GH17
  157135
  463684
  396360
  456467
  438327
  406532
  386221
  526310
GH18
  396184
  525838
  531850
  534370
  495498
  470437
  69515
  357197
  527251
  527870
  501119
  485053
  456643
  411341
GH18+CBM18
  476617
GH20
  55670
  135222
  397360
GH27
  498686
  490249
  314075
GH27+CBM35
  553387
GH27+CBMnc+GH2
  510188
GH28
  414173
  436151
  393842
  399111
  531028
  553713
  114847
GH30
  510363
  95418
GH31
  322474
  431808
  490251
  478368
  470109
  442600
  551440
  526119
  436031
  448064
GH32
  471238
  406510
  545757
GH35
  469829
  459244
  557792
  97846
GH36
  406949
  494652
GH37
  431578
  454535
GH38
  424153
GH43
  491193
  460171
  388732
  508381
  533316
  465464
GH43+CBM35
  234205
  447738
  418915
GH43+CBM91
  386400
  531940
  462810
GH43+CBMnc
  532777
GH43+GH43
  470823
GH45
  498786
  515760
GH47
  523671
  470129
  523627
  392427
  450374
  554584
  468493
  522331
  464801
  255363
  449289
GH51
  469117
  421667
GH53
  442516
GH54+CBM42
  459633
GH55
  487909
  469618
  441354
GH62
  470723
  384003
GH63
  464527
  501859
GH64
  465481
GH65+CBMnc
  466933
GH67
  440255
GH71
  225455
GH72
  553837
  551128
  448323
  520073
GH72+CBM43
  136267
  490833
  220936
GH75
  458207
GH76
  502007
  398327
  261169
  400344
  529848
  479407
  471216
GH78
  392436
  388685
  67428
GH79
  406184
  463960
GH81
  520199
  548614
GH85
  551367
GH88
  396821
  444819
GH92
  447859
  509338
  447226
  383059
  423209
  141498
GH93
  446588
  166467
GH94
  458596
GH95
  511437
GH105
  472803
  8682
  463662
GH114
  305810
GH114+CBM1
  455463
GH115
  491128
GH125
  443655
  164632
  472451
GH127
  445797
GH128
  465564
  155608
  280569
  195091
  435589
GH131
  215504
  292183
GH132
  478332
GH135
  538369
  475158
  305753
GH142
  469542
GH152+GH2
  490706
GH154
  512657
  497081
  479291
GHnc
  168261
  147876
  400205
  53390
  293199
GT1
  453389
  321354
  465459
  465868
  425603
  266199
  558671
GT2
  405710
  547876
  502673
  468517
  407119
  471705
  558053
  224900
  500835
  421525
  556930
  409146
  471792
  241713
  488382
  540228
  540302
  318351
  383202
GT3
  447565
GT4
  442612
  502120
  474985
  525640
  427645
  547485
GT8
  465216
  399252
  422261
  228378
  111064
  472377
  465341
GT15
  160231
  467366
  488896
GT20
  480802
  285235
  243808
  109011
GT21
  393457
GT22
  491316
  154785
  141561
  473442
GT24
  509584
GT31
  552115
  470996
  548298
GT32
  405115
  437078
  502927
  425130
  465148
  273805
GT33
  518489
GT34
  522758
  471248
  85493
  404908
GT35
  124598
GT39
  495838
  481641
  4108
GT41
  510744
GT48
  136322
GT50
  494663
GT55
  526061
GT57
  553451
  153679
GT58
  472607
GT59
  233051
GT62
  534396
  440364
  507209
GT66
  81350
GT69
  446395
  489260
  437625
  491592
GT71
  549379
  50461
GT76
  490218
GT90
  471770
  491593
  510510
  465064
GTnc
  493770
  505928
  493064
  438940
  492671
  547489
  407815
  551693
  486778
  500482
  189175
  378549
  422063
  410594
  57917
  221901
PL1
  216817
  453549
  414277
  125219
  386505
  551570
  519592
  159310
  461734
PL1+CBM1
  464502
PL3
  497516
  487637
  391560
  95603
  497035
  396935
PL4
  456847
  458974
  435490
  399058
  458905
  428014
  383294
PL9
  441529
PL26
  116575
PL42
  284921
CE1
  521175
  418732
  499953
  393554
CE2
  187021
CE3
  495888
  499386
  158357
CE4
  407008
  472397
CE5
  349463
  510426
  381341
  486308
  403497
  540252
  214476
  447731
  408823
  465666
  247253
  218929
CE8
  471381
  500138
  420235
CE8+CE8+CE8+CE8
  528851
CE9
  430214
  21002
CE12
  463726
  392907
  443423
CE15
  504752
  465160
CE16
  89684
  468940
CEnc
  49304
  508183
AA1
  406891
  474649
  511615
  4188
  394823
  490055
  539910
  469607
  529428
AA2
  530733
  551390
  499378
  489018
  468005
  469706
AA3
  547298
  446989
  319753
  502089
  500620
  499723
  470643
  546971
  551206
  449377
  499736
  428627
  112998
  467180
  457469
  274011
  553669
  446049
  208227
  466014
  489131
  459897
  36320
  471771
AA4
  544978
  495850
  464949
AA5
  444277
  473124
  517077
AA6
  402589
AA7
  526950
  531916
AA8
  380280
  556573
  548761
  512706
AA8+AA12
  402482
  427855
AA8+AA3
  435637
AA8+AA3+CBM1
  193564
AA9
  407380
  371917
  229696
  298375
  418731
  498502
  479005
  228426
  383480
  406960
  389460
  63937
  166482
  481324
  512825
  546557
  48957
  471205
  385003
  408264
  386362
  491478
  533959
  293990
AA9+CBM1
  427001
  397766
  486530
  213860
AA11
  523820
  557650
  462334
  410930
  436695
  469526
  531867
  382962
  523799
  393682
AA12
  384037
AA13+CBM20
  533134
AA16
  288361
  265548
AAnc
  418276
CBM1
  507670
CBM1+GH10
  492303
CBM13
  287050
CBM18
  356013
  507534
  375887
  363832
  371823
  553437
  525192
  527071
  367437
CBM18+AA1
  497177
CBM18+CBM18
  407329
  515238
CBM18+CBM18+AA7
  415180
CBM18+CBM18+CBM18
  395752
  518953
  506064
  556703
  188234
CBM18+CBM18+CBM18+AA5
  463080
CBM18+CBM18+GH18
  451258
  460800
CBM18+CE4
  407710
CBM18+CE4+CBM18+CBM18
  384414
  475385
  418321
CBM18+CE4+CBM18+CBM18+CBM18
  516127
CBM18+GH16
  28106
CBM18+GH18
  439564
  385030
CBM21
  229654
CBM32+AA5
  388373
CBM35+GH26
  554999
CBM48
  481027
CBM48+GH13
  486259
CBM50
  210153
  469151
  523712
CBM50+CBM18+CBM18+CBM18
  532554
CBM50+CBM50
  444373
CBM50+CBM50+CBM18+GH18+CBM24
  449215
CBM50+CBM50+CBM50
  354271
  497051
  513465
CBM63
  403781
CBM87+CE18
  305819
CBMnc
  515074
  545764